# Xylene degradation - Svornostia abyssi
KEGG pathway pbaj00622
Organism: Svornostia abyssi (Prokaryotes > Bacteria > Actinomycetota > Svornostia)
Projected from a reference pathway through KEGG orthologs, so not all of it need apply to this organism.
Class: Metabolism > Xenobiotics biodegradation and metabolism

Reactions
* 4-Methylbenzyl alcohol => p-Tolualdehyde. 4-Methylbenzyl alcohol + NAD+ <=> p-Tolualdehyde + NADH + H+ (R05282, EC 1.1.1.90). Catalysed by aryl-alcohol dehydrogenase: LRS13_23725.
* 2-Methylbenzyl alcohol => 2-Methylbenzaldehyde. 2-Methylbenzyl alcohol + NAD+ <=> 2-Methylbenzaldehyde + NADH + H+ (R05348, EC 1.1.1.90). Catalysed by aryl-alcohol dehydrogenase: LRS13_23725.
* 3-Methylbenzyl alcohol => 3-Methylbenzaldehyde. 3-Methylbenzyl alcohol + NAD+ <=> 3-Methylbenzaldehyde + NADH + H+ (R05347, EC 1.1.1.90). Catalysed by aryl-alcohol dehydrogenase: LRS13_23725.
* 4-Methylcatechol => 2-Hydroxy-5-methyl-cis,cis-muconic semialdehyde. 4-Methylcatechol + Oxygen <=> 2-Hydroxy-5-methyl-cis,cis-muconic semialdehyde (R05295, EC 1.13.11.2). Catalysed by catechol 2,3-dioxygenase: LRS13_23415.
* 2,3-Dihydroxytoluene => 2-Hydroxy-6-keto-2,4-heptadienoate. 2,3-Dihydroxytoluene + Oxygen <=> 2-Hydroxy-6-keto-2,4-heptadienoate (R04089, EC 1.13.11.2). Catalysed by catechol 2,3-dioxygenase: LRS13_23415.
